L-arginine biosynthesis in Rhynchosporium agropyri

Class: Amino-acid biosynthesis. Proteins placed by automatic annotation (unreviewed entries).

Sub-pathway: L-arginine from L-ornithine and carbamoyl phosphate
Step 3 of 3: argininosuccinate lyase (EC 4.3.2.1). Genes: RAG0_06519 (A0A1E1KKT4)
  2-(N(omega)-L-arginino)succinate = fumarate + L-arginine [RHEA:24020]

Sub-pathway: N(2)-acetyl-L-ornithine from L-glutamate
Step 1 of 4: amino-acid N-acetyltransferase (EC 2.3.1.1). Genes: RAG0_13415 (A0A1E1LCK1)
  L-glutamate + acetyl-CoA = N-acetyl-L-glutamate + CoA + H(+) [RHEA:24292]
Step 1 of 4: amino-acid N-acetyltransferase (EC 2.3.1.1); glutamate N-acetyltransferase (EC 2.3.1.35). Genes: RAG0_03925 (A0A1E1K6U5)
  L-glutamate + acetyl-CoA = N-acetyl-L-glutamate + CoA + H(+) [RHEA:24292]
  N(2)-acetyl-L-ornithine + L-glutamate = N-acetyl-L-glutamate + L-ornithine [RHEA:15349]

Not placed at a step:
Other members. Genes: RAG0_03713 (A0A1E1K5Y9), RAG0_10885 (A0A1E1L1M1), RAG0_16033 (A0A1E1LNL7)
